Organism: Echinococcus multilocularis. Proteins placed by automatic annotation (unreviewed entries).

Sub-pathway: S-adenosyl-L-methionine from L-methionine
Step 1 of 1: methionine adenosyltransferase (EC 2.5.1.6). Genes: EmuJ_000177400 (A0A087VZT5)
  L-methionine + ATP + H2O = S-adenosyl-L-methionine + phosphate + diphosphate [RHEA:21080]

Pathway: S-adenosyl-L-methionine biosynthesis (amino-acid biosynthesis) in Echinococcus multilocularis.
